Cytoskeleton organisation > plastid movement > actin stability factor (PMI1)
Capsicum annuum, MapMan bin assignment (PLAZA 5.0)

Identifier: 20.5.4
Parent bin: Cytoskeleton organisation > plastid movement

Genes assigned to this bin (1):
- CAN.G1781.6
